A KEGG organism pathway
Organism: Vagococcus carniphilus (Prokaryotes > Bacteria > Bacilli > Vagococcus)
Projected from a reference pathway through KEGG orthologs, so not all of it need apply to this organism.

[Reaction sequence 1 (genes listed for only part of it)]
1) CO2 + D-Ribulose 1,5-bisphosphate => 3-Phospho-D-glycerate. Reaction R00024. No gene is listed for this step.
2) 3-Phospho-D-glycerate => 3-Phospho-D-glyceroyl phosphate. ATP + 3-Phospho-D-glycerate <=> ADP + 3-Phospho-D-glyceroyl phosphate (R01512, EC 2.7.2.3). Catalysed by phosphoglycerate kinase: H9L18_04765.
3) 3-Phospho-D-glyceroyl phosphate => D-Glyceraldehyde 3-phosphate. D-Glyceraldehyde 3-phosphate + Orthophosphate + NAD+ <=> 3-Phospho-D-glyceroyl phosphate + NADH + H+ (R01061, EC 1.2.1.12). Catalysed by glyceraldehyde 3-phosphate dehydrogenase (phosphorylating): gap (H9L18_04760), gap (H9L18_10575).
4) D-Glyceraldehyde 3-phosphate <=> Glycerone phosphate (R01015, EC 5.3.1.1). Catalysed by triosephosphate isomerase (TIM): H9L18_04770, H9L18_12435, H9L18_12440.
5) D-Glyceraldehyde 3-phosphate + Glycerone phosphate => D-Fructose 1,6-bisphosphate. D-Fructose 1,6-bisphosphate <=> Glycerone phosphate + D-Glyceraldehyde 3-phosphate (R01068, EC 4.1.2.13). Catalysed by fructose-bisphosphate aldolase, class I: H9L18_09935, H9L18_12410; fructose-bisphosphate aldolase, class II: H9L18_05680, H9L18_14030.
6) D-Fructose 1,6-bisphosphate => D-Fructose 6-phosphate. D-Fructose 1,6-bisphosphate + H2O <=> D-Fructose 6-phosphate + Orthophosphate (R00762, EC 3.1.3.11). Catalysed by fructose-1,6-bisphosphatase III: H9L18_03085.
7) D-Fructose 6-phosphate + D-Glyceraldehyde 3-phosphate <=> D-Erythrose 4-phosphate + D-Xylulose 5-phosphate (R01067, EC 2.2.1.1). Catalysed by transketolase: tkt (H9L18_10185), tkt (H9L18_12430).
8) D-Erythrose 4-phosphate + Glycerone phosphate => Sedoheptulose 1,7-bisphosphate. Sedoheptulose 1,7-bisphosphate <=> Glycerone phosphate + D-Erythrose 4-phosphate (R01829, EC 4.1.2.13). Catalysed by fructose-bisphosphate aldolase, class I: H9L18_09935, H9L18_12410; fructose-bisphosphate aldolase, class II: H9L18_05680, H9L18_14030.
9) From the product of step 7: D-Erythrose 4-phosphate + D-Fructose 6-phosphate => Sedoheptulose 7-phosphate + D-Glyceraldehyde 3-phosphate. Sedoheptulose 7-phosphate + D-Glyceraldehyde 3-phosphate <=> D-Erythrose 4-phosphate + D-Fructose 6-phosphate (R08575, EC 2.2.1.2). Catalysed by transaldolase: fsa (H9L18_12155), fsa (H9L18_12465).
10) From the product of step 8: Sedoheptulose 1,7-bisphosphate => Sedoheptulose 7-phosphate. Reaction R01845. No gene is listed for this step.
11) Sedoheptulose 7-phosphate + D-Glyceraldehyde 3-phosphate <=> D-Ribose 5-phosphate + D-Xylulose 5-phosphate (R01641, EC 2.2.1.1). Catalysed by transketolase: tkt.
12) D-Ribose 5-phosphate <=> D-Ribulose 5-phosphate (R01056, EC 5.3.1.6). Catalysed by ribose 5-phosphate isomerase A: rpiA (H9L18_01035); ribose 5-phosphate isomerase B: H9L18_12470.
13) From the product of step 11: D-Xylulose 5-phosphate => D-Ribulose 5-phosphate. D-Ribulose 5-phosphate <=> D-Xylulose 5-phosphate (R01529, EC 5.1.3.1). Catalysed by ribulose-phosphate 3-epimerase: H9L18_01845.
14) D-Ribulose 5-phosphate => D-Ribulose 1,5-bisphosphate. Reaction R01523. No gene is listed for this step.

[Further reactions]
  Pyruvate => Phosphoenolpyruvate. ATP + Pyruvate + Orthophosphate <=> AMP + Phosphoenolpyruvate + Diphosphate (R00206, EC 2.7.9.1). Catalysed by pyruvate, orthophosphate dikinase: ppdK (H9L18_05775).
  Oxaloacetate => Phosphoenolpyruvate. ATP + Oxaloacetate <=> ADP + Phosphoenolpyruvate + CO2 (R00341, EC 4.1.1.49). Catalysed by phosphoenolpyruvate carboxykinase (ATP): H9L18_08375.

[Compounds on the reference map, across all species]
H2O; CO2; Pyruvate; Oxaloacetate; L-Alanine; L-Aspartate; Phosphoenolpyruvate; D-Fructose 6-phosphate; Glycerone phosphate; D-Ribose 5-phosphate; D-Glyceraldehyde 3-phosphate; (S)-Malate; 3-Phospho-D-glycerate; D-Ribulose 5-phosphate; D-Xylulose 5-phosphate; 3-Phospho-D-glyceroyl phosphate; D-Erythrose 4-phosphate; D-Fructose 1,6-bisphosphate; Sedoheptulose 1,7-bisphosphate; D-Ribulose 1,5-bisphosphate; Sedoheptulose 7-phosphate

Name of this pathway: Carbon fixation in photosynthetic organisms - Vagococcus carniphilus
KEGG pathway vcp00710
Class: Metabolism > Energy metabolism

[Related pathways]
  Glycolysis / Gluconeogenesis; Phenylalanine, tyrosine and tryptophan biosynthesis; Glyoxylate and dicarboxylate metabolism; Other carbon fixation pathways
